Central Metabolism in Actinoplanes globisporus DSM 43857
Subsystem of EMBL GEMs Actinoplanes globisporus DSM 43857, a genome-scale metabolic model of Actinoplanes globisporus DSM 43857. It holds 6 reactions and 12 genes.
The model file names no subsystems; reactions are grouped by the subsystem or pathway that their identifiers have in BiGG, VMH, KEGG or MetaCyc, so a group may be only a fragment of its pathway.

1. Gamma-hydroxybutyrate dehydrogenase (NADPH) (GHBDHy), EC 1.1.1.-, 1.1.1.
   H+ + NADPH + Succinic semialdehyde <-> Gamma-hydroxybutyrate + NADP+  (cytosol)
   Genes: WP_051115531.1

2. Isobutyryl-CoA mutase (IBTMr), EC 5.4.99.13
   Butanoyl-CoA <-> Isobutyryl-CoA  (cytosol)
   Genes: WP_020512851.1 and WP_020515416.1

3. Inositol 2-dehydrogenase (INS2D), EC 1.1.1.18
   Myo-Inositol + NAD+ -> H+ + NADH + 2-Inosose  (cytosol)
   Genes: WP_020509730.1 or WP_020510427.1 or WP_020517280.1

4. 3-oxoacid CoA-transferase (Succinyl-CoA: acetoacetate) (OCOAT1), EC 2.8.3.5
   Acetoacetate + Succinyl-CoA -> Acetoacetyl-CoA + Succinate  (cytosol)
   Genes: WP_020511420.1 and WP_020511421.1

5. Fumarate reductase / succinate dehydrogenase (irreversible) (periplasmic, membrane potential dissipating) (FRD2rpp)
   Menaquinone 8 [cytosol] + Succinate [cytosol] + 2 H+ [periplasm] -> Fumarate [cytosol] + 2 H+ [cytosol] + Menaquinol 8 [cytosol]
   Genes: WP_020512189.1 and WP_026205793.1 and WP_084699113.1

6. Pyruvate,phosphate dikinase. (PPDK), EC 2.7.9.1
   ATP + Phosphate + Pyruvate -> AMP + H+ + Phosphoenolpyruvate + Diphosphate  (cytosol)
   Genes: WP_020517225.1